One subsystem of AGORA2 Bacteroides stercoris ERR1203945, a genome-scale metabolic model of Bacteroides stercoris ERR1203945, version 2.01: 4 reactions and 3 genes.

1. Adenine Phosphoribosyltransferase, EC 2.4.2.7, 2.4.2.8
   Adenine + 5-Phospho-alpha-D-ribose 1-diphosphate → AMP + Diphosphate  (cytosol)
   Genes: ERR1203945.contigs.RAST.CDS.1258
   Rhea 16612; KEGG R00190; MetaNetX MNXR95482

2. Guanine Phosphoribosyltransferase, EC 2.4.2.22, 2.4.2.7, 2.4.2.8
   Guanine + 5-Phospho-alpha-D-ribose 1-diphosphate → GMP + Diphosphate  (cytosol)
   Genes: ERR1203945.contigs.RAST.CDS.3035
   Rhea 25427; KEGG R01229; MetaNetX MNXR100409

3. Hypoxanthine Phosphoribosyltransferase (Hypoxanthine), EC 2.4.2.8
   Hypoxanthine + 5-Phospho-alpha-D-ribose 1-diphosphate → IMP + Diphosphate  (cytosol)
   Genes: ERR1203945.contigs.RAST.CDS.3035
   Rhea 17976; KEGG R01132; MetaNetX MNXR100752

4. uracil phosphoribosyltransferase, EC 2.4.2.9
   5-Phospho-alpha-D-ribose 1-diphosphate + uracil → Diphosphate + UMP  (cytosol)
   Genes: ERR1203945.contigs.RAST.CDS.1890 and unknown gene
   KEGG R00966; MetaNetX MNXR105142

Subsystem: Nucleotide salvage pathway